EMBL GEMs Myroides injenensis M09 0166: Inorganic Ion Transport and Metabolism
Organism: Myroides injenensis M09 0166
21 reactions and 15 genes.
The model file names no subsystems; reactions are grouped by the subsystem or pathway that their identifiers have in BiGG, VMH, KEGG or MetaCyc, so a group may be only a fragment of its pathway.

- Arsenate + 2 Reduced glutathione -> Arsenite + Oxidized glutathione + H2O in the cytosol. Arsenate reductase (EC 1.20.4.1), encoded by WP_026038740.1.
- Calcium [cytosol] + Sodium [periplasm] <-> Sodium [cytosol] + Calcium [periplasm]. Calcium / sodium antiporter (1:1), no gene assigned.
- Cadmium [periplasm] -> Cadmium [cytosol]. Cadmium (+2) transport in via permease (no H+), no gene assigned.
- H+ [cytosol] + 2 Chloride [periplasm] -> 2 Chloride [cytosol] + H+ [periplasm]. Chloride transport out via proton antiport (2:1) (periplasm), encoded by WP_010250173.1 or WP_026038920.1.
- Co2+ [periplasm] -> Co2+ [cytosol]. Cobalt transport in via permease (no H+), no gene assigned.
- ATP [cytosol] + H2O [cytosol] + Fe2+ [periplasm] -> ADP [cytosol] + Fe2+ [cytosol] + H+ [cytosol] + Phosphate [cytosol]. Iron (II) transport via ABC system (periplasm), encoded by WP_010251431.1 or WP_010252772.1.
- ATP [cytosol] + H2O [cytosol] + Magnesium [periplasm] -> ADP [cytosol] + H+ [cytosol] + Magnesium [cytosol] + Phosphate [cytosol]. Magnesium (Mg+2) ABC transporter (ubtake, periplasm) (EC 3.6.3.2), encoded by WP_010249419.1 or WP_010255941.1.
- Mn2+ [periplasm] -> Mn2+ [cytosol]. Manganese transport in via permease (no H+), no gene assigned.
- Sodium [cytosol] + H+ [periplasm] -> H+ [cytosol] + Sodium [periplasm]. Sodium transport out via proton antiport (cytoplasm to periplasm), encoded by WP_010250083.1 or WP_010256320.1 or WP_026038708.1.
- Ammonium [periplasm] <-> Ammonium [cytosol]. Ammonia reversible transport (periplasm), spontaneous (no gene).
- H+ [periplasm] + Nitrite [periplasm] <-> H+ [cytosol] + Nitrite [cytosol]. Nitrite transport in via proton symport, reversible (periplasm), no gene assigned.
- Nitric oxide [periplasm] <-> Nitric oxide [cytosol]. NO transport (diffusion), spontaneous (no gene).
- O2 [periplasm] <-> O2 [cytosol]. O2 transport via diffusion (periplasm), spontaneous (no gene).
- H+ [periplasm] + Phosphate [periplasm] <-> H+ [cytosol] + Phosphate [cytosol]. Phosphate reversible transport via symport (periplasm), encoded by WP_010255200.1.
- H+ [periplasm] + Sulfate [periplasm] -> H+ [cytosol] + Sulfate [cytosol]. Sulfate transport in via proton symport (periplasm to cytoplasm), no gene assigned.
- ATP [cytosol] + Cu2+ [cytosol] + H2O [cytosol] -> ADP [cytosol] + H+ [cytosol] + Phosphate [cytosol] + Cu2+ [periplasm]. Copper (Cu+2) ABC transporter (periplasm) (EC 3.6.3.4), encoded by WP_010256060.1.
- Cu2+ [periplasm] -> Cu2+ [cytosol]. Copper transport in via permease (no H+), no gene assigned.
- H+ [periplasm] + Potassium [periplasm] -> H+ [cytosol] + Potassium [cytosol]. Potassium transport in via proton symport (periplasm), encoded by WP_010255683.1.
- Potassium [cytosol] + H+ [periplasm] -> H+ [cytosol] + Potassium [periplasm]. Potassium transport out via proton antiport (periplasm), encoded by WP_010252271.1 or WP_010256320.1 or WP_026038708.1.
- ATP [cytosol] + H2O [cytosol] + Zinc [cytosol] -> ADP [cytosol] + H+ [cytosol] + Phosphate [cytosol] + Zinc [periplasm]. Zinc (Zn+2) ABC transporter, efflux (periplasm) (EC 3.6.3.5), encoded by WP_010256876.1.
- Zinc [periplasm] -> Zinc [cytosol]. Zinc transport in via permease (no H+), no gene assigned.

Genes: WP_026038740.1, WP_010250173.1, WP_026038920.1, WP_010256060.1, WP_010251431.1, WP_010252772.1, WP_010255683.1, WP_010252271.1, WP_010256320.1, WP_026038708.1, WP_010249419.1, WP_010255941.1, WP_010250083.1, WP_010255200.1, WP_010256876.1